L-proline biosynthesis in Clostridium tagluense

Class: Amino-acid biosynthesis. Proteins placed by automatic annotation (unreviewed entries).

Sub-pathway: L-proline from L-glutamate 5-semialdehyde
Step 1 of 1: pyrroline-5-carboxylate reductase (EC 1.5.1.2). Genes: proC (Ctaglu_09670, A0A401UII5)
  L-proline + NADP(+) = (S)-1-pyrroline-5-carboxylate + NADPH + 2 H(+) [RHEA:14109]
  L-proline + NAD(+) = (S)-1-pyrroline-5-carboxylate + NADH + 2 H(+) [RHEA:14105]
